EMBL GEMs Hippea alviniae EP5 r: Folate Metabolism
Organism: Hippea alviniae EP5 r
9 reactions and 4 genes.
The model file names no subsystems; reactions are grouped by the subsystem or pathway that their identifiers have in BiGG, VMH, KEGG or MetaCyc, so a group may be only a fragment of its pathway.

- 2-Amino-4-hydroxy-6-(erythro-1,2,3-trihydroxypropyl)dihydropteridine triphosphate + 3 H2O → Dihydroneopterin + 2 H+ + 3 Phosphate in the cytosol. Alkaline phosphatase  Dihydroneopterin (EC 3.1.3.1), no gene assigned.
- 7,8-Dihydrofolate + NADP+ ⇌ NADPH + Folate in the cytosol. Dihydrofolate reductase, no gene assigned.
- Glycolaldehyde + H2O + NAD+ → Glycolate + 2 H+ + NADH in the cytosol. Glycolaldehyde dehydrogenase (EC 1.2.1.21), no gene assigned.
- ATP + 2 Amino 4 hydroxy 6 hydroxymethyl 7 8 dihydropteridine → AMP + H+ + 2 Amino 4 hydroxy 6 hydroxymethyl 7 8 dihydropteridine diphosphate in the cytosol. 2-amino-4-hydroxy-6-hydroxymethyldihydropteridine diphosphokinase, encoded by WP_022669853.1.
- 4-Aminobenzoate + 2 Amino 4 hydroxy 6 hydroxymethyl 7 8 dihydropteridine diphosphate → Dihydropteroate + Diphosphate in the cytosol. Dihydropteroate synthase (EC 2.5.1.15), encoded by WP_022670731.1.
- 5,10-Methylenetetrahydrofolate + NADP+ ⇌ 5,10-Methenyltetrahydrofolate + NADPH in the cytosol. Methylenetetrahydrofolate dehydrogenase (NADP) (EC 1.5.1.5), encoded by WP_022669735.1.
- H2O + 5,10-Methenyltetrahydrofolate ⇌ 10-Formyltetrahydrofolate + H+ in the cytosol. Methenyltetrahydrofolate cyclohydrolase (EC 3.5.4.9), encoded by WP_022669735.1.
- 5,10-Methylenetetrahydrofolate + NAD+ → 5,10-Methenyltetrahydrofolate + NADH in the cytosol. Methylenetetrahydrofolate dehydrogenase  NAD (EC 1.5.1.15), encoded by WP_022669735.1.
- 2 H+ + 5,10-Methylenetetrahydrofolate + NADPH → 5-Methyltetrahydrofolate + NADP+ in the cytosol. 5 10 methylenetetrahydrofolatereductase  NADPH (EC 1.5.1.20), encoded by WP_022670009.1.

Genes: WP_022670731.1, WP_022669853.1, WP_022669735.1, WP_022670009.1